L-histidine biosynthesis in Flagellimonas sediminis

Class: Amino-acid biosynthesis. Proteins placed by automatic annotation (unreviewed entries).

Sub-pathway: L-histidine from 5-phospho-alpha-D-ribose 1-diphosphate
Step 1 of 9: ATP phosphoribosyltransferase (EC 2.4.2.17). Genes: hisG (GTK07_05945, A0A6I5KQY9)
  1-(5-phospho-beta-D-ribosyl)-ATP + diphosphate = 5-phospho-alpha-D-ribose 1-diphosphate + ATP [RHEA:18473]
Step 3 of 9: phosphoribosyl-AMP cyclohydrolase (EC 3.5.4.19); phosphoribosyl-ATP diphosphatase (EC 3.6.1.31). Genes: hisI (GTK07_05995, A0A6I5KR01)
  1-(5-phospho-beta-D-ribosyl)-5'-AMP + H2O = 1-(5-phospho-beta-D-ribosyl)-5-[(5-phospho-beta-D-ribosylamino)methylideneamino]imidazole-4-carboxamide [RHEA:20049]
  1-(5-phospho-beta-D-ribosyl)-ATP + H2O = 1-(5-phospho-beta-D-ribosyl)-5'-AMP + diphosphate + H(+) [RHEA:22828]
Step 4 of 9: 1-(5-phosphoribosyl)-5-[(5-phosphoribosylamino)methylideneamino]imidazole-4-carboxamide isomerase (EC 5.3.1.16). Genes: hisA (GTK07_05980, A0A6I5L1G8)
  1-(5-phospho-beta-D-ribosyl)-5-[(5-phospho-beta-D-ribosylamino)methylideneamino]imidazole-4-carboxamide = 5-[(5-phospho-1-deoxy-D-ribulos-1-ylimino)methylamino]-1-(5-phospho-beta-D-ribosyl)imidazole-4-carboxamide [RHEA:15469]
Step 5 of 9: imidazole glycerol-phosphate synthase (EC 4.3.2.10). Genes: hisF (GTK07_05990, A0A6I5KX10)
  5-[(5-phospho-1-deoxy-D-ribulos-1-ylimino)methylamino]-1-(5-phospho-beta-D-ribosyl)imidazole-4-carboxamide + L-glutamine = D-erythro-1-(imidazol-4-yl)glycerol 3-phosphate + 5-amino-1-(5-phospho-beta-D-ribosyl)imidazole-4-carboxamide + L-glutamate + H(+) [RHEA:24793]
Step 5 of 9: imidazole glycerol-phosphate synthase (EC 4.3.2.10); glutaminase (EC 3.5.1.2). Genes: hisH (GTK07_05970, A0A6I5KXZ8)
  5-[(5-phospho-1-deoxy-D-ribulos-1-ylimino)methylamino]-1-(5-phospho-beta-D-ribosyl)imidazole-4-carboxamide + L-glutamine = D-erythro-1-(imidazol-4-yl)glycerol 3-phosphate + 5-amino-1-(5-phospho-beta-D-ribosyl)imidazole-4-carboxamide + L-glutamate + H(+) [RHEA:24793]
  L-glutamine + H2O = L-glutamate + NH4(+) [RHEA:15889]
Step 6 of 9: imidazoleglycerol-phosphate dehydratase (EC 4.2.1.19); histidinol-phosphatase (EC 3.1.3.15). Genes: hisB (GTK07_05965, A0A6I5KQQ6)
  D-erythro-1-(imidazol-4-yl)glycerol 3-phosphate = 3-(imidazol-4-yl)-2-oxopropyl phosphate + H2O [RHEA:11040]
  L-histidinol phosphate + H2O = L-histidinol + phosphate [RHEA:14465]
Step 7 of 9: histidinol-phosphate transaminase (EC 2.6.1.9). Genes: hisC (GTK07_05960, A0A6I5KQ24)
  L-histidinol phosphate + 2-oxoglutarate = 3-(imidazol-4-yl)-2-oxopropyl phosphate + L-glutamate [RHEA:23744]
Step 9 of 9: histidinol dehydrogenase (EC 1.1.1.23). Genes: hisD (GTK07_05955, A0A6I5KSC4)
  L-histidinol + 2 NAD(+) + H2O = L-histidine + 2 NADH + 3 H(+) [RHEA:20641]
